Clusters of the STRING functional association network
Organism: Dehalococcoides mccartyi 195
Each line gives the genes, then the name.

DET_RS01140, DET_RS01145, DET_RS01150, DET_RS01155, DET_RS01160, DET_RS01165, gmhA, DET_RS01175, DET_RS01180, DET_RS01185, DET_RS01190, DET_RS01195, DET_RS01200 -> Mixed, incl. Glycosyltransferase 2-like, and Lipopolysaccharide biosynthesis
DET_RS01145, DET_RS01155, DET_RS01160, DET_RS01165, gmhA -> Lipopolysaccharide biosynthesis, and O-Antigen nucleotide sugar biosynthesis
DET_RS02800, DET_RS02810, DET_RS02815, DET_RS02820, glmM, glmU, glmS -> Mixed, incl. Uridylyltransferase activity, and PmbA/TldA metallopeptidase domain 1
DET_RS05875, DET_RS05880, DET_RS05895, DET_RS05900, DET_RS05905 -> Mixed, incl. Carbon-nitrogen hydrolase, and Glycosyl transferase family 2
DET_RS05200, DET_RS05205, DET_RS05210, DET_RS05215, DET_RS05220 -> Mixed, incl. Predicted permease, and GlcNAc-PI de-N-acetylase
DET_RS00715, DET0124, DET_RS00725, DET_RS04015, DET_RS04020, DET_RS04210 -> Mixed, incl. HI0933-like protein, and GroES-like superfamily
rpiB, tkt-2, DET_RS03570, DET_RS03575, DET_RS08850, DET_RS03580 -> Mixed, incl. Nitroreductase family, and Transketolase, C-terminal domain
DET_RS08675, DET_RS00110, DET_RS00115, DET_RS00120, DET_RS00125, DET_RS00130, DET_RS00135, trkA, DET_RS08680, DET_RS00145, DET_RS00150, DET_RS00155, DET_RS00770, DET_RS00920, DET_RS00935, DET_RS00995, DET_RS01000, DET_RS01580, DET_RS01715, DET_RS08510, DET_RS03735, DET_RS03745, xerC, dprA, DET_RS08555, DET_RS05120, DET_RS06260, xerD, DET_RS06275, DET_RS06895, DET_RS06900, DET_RS06910, gspE, DET_RS06925, DET_RS06930, DET_RS06940, DET_RS06955, DET_RS06960, DET_RS06965, pilM, pilT-3, DET_RS08895, DET_RS06985, DET1453, DET_RS07435, thpR, DET_RS07445, DET_RS07460, hpf, ogt, DET_RS07555, DET_RS07560 -> Mostly uncharacterized, incl. Pfam phage integrase family, and Pilin-like
DET_RS08675, DET_RS00110, DET_RS00115, DET_RS00120, DET_RS00125, DET_RS00130, DET_RS00135, trkA, DET_RS08680, DET_RS00145, DET_RS00150, DET_RS00155, DET_RS00770, DET_RS00935, DET_RS00995, DET_RS01000, dprA, DET_RS05120, DET_RS06895, DET_RS06900, DET_RS06910, gspE, DET_RS06925, DET_RS06930, DET_RS06940, DET_RS06955, DET_RS06960, DET_RS06965, pilM, pilT-3, DET_RS08895, DET_RS06985, DET_RS07555, DET_RS07560 -> Mixed, incl. Pilin-like, and Potassium ion transmembrane transport
DET_RS08675, DET_RS00110, DET_RS00115, DET_RS00120, DET_RS00125, DET_RS00130, DET_RS00135, trkA, DET_RS08680, DET_RS00145, DET_RS00150, DET_RS00155, DET_RS00770, dprA, DET_RS05120, DET_RS06895, DET_RS06900, DET_RS06910, gspE, DET_RS06925, DET_RS06930, DET_RS06940, DET_RS06955, DET_RS06960, DET_RS06965, pilM, pilT-3, DET_RS08895, DET_RS06985 -> Mixed, incl. Pilin-like, and Potassium ion transmembrane transport
DET_RS00110, DET_RS00115, DET_RS00770, dprA, DET_RS05120, DET_RS06910, gspE, DET_RS06925, DET_RS06930, DET_RS06940, DET_RS06955, DET_RS06960, DET_RS06965, pilM, pilT-3, DET_RS08895, DET_RS06985 -> Mixed, incl. Pilin-like, and Horizontal gene transfer
DET_RS06910, gspE, DET_RS06925, DET_RS06930, DET_RS06940, DET_RS06955, DET_RS06960, DET_RS06965, pilM, pilT-3 -> Mixed, incl. Pilin-like, and Type II/IV secretion system protein
gspE, DET_RS06925, DET_RS06930, DET_RS06940, DET_RS06955 -> Pilin-like, and Type II/IV secretion system protein
DET_RS00110, DET_RS00115, dprA, DET_RS05120, DET_RS06985 -> Horizontal gene transfer, and Aspartic-type peptidase activity
DET_RS08675, DET_RS00120, DET_RS00125, DET_RS00130, DET_RS00135, trkA, DET_RS08680, DET_RS00145, DET_RS00150, DET_RS00155 -> Mixed, incl. Potassium ion transmembrane transport, and Cation efflux family
DET_RS00120, DET_RS00125, DET_RS00130, DET_RS00135, trkA -> Potassium ion transmembrane transport
DET_RS00935, DET_RS00995, DET_RS01000, DET_RS07555, DET_RS07560 -> Sigma-70, region 4, and Transmembrane
DET_RS00920, DET_RS01580, DET_RS01715, DET_RS08510, DET_RS03735, DET_RS03745, xerC, DET_RS08555, DET_RS06260, xerD, DET_RS06275, DET1453, DET_RS07435, thpR, DET_RS07445, DET_RS07460, hpf, ogt -> Mixed, incl. Pfam phage integrase family, and Peptidase M24
DET_RS00920, DET_RS01580, DET_RS01715, DET_RS08510, DET_RS03735, DET_RS03745, xerC, DET_RS08555, DET_RS06260, xerD, DET_RS06275 -> Mixed, incl. Pfam phage integrase family, and Peptidase M24
DET_RS00920, DET_RS01715, DET_RS08510, xerC, DET_RS08555 -> Pfam phage integrase family
DET1453, DET_RS07435, thpR, DET_RS07445, DET_RS07460, hpf, ogt -> Mixed, incl. RNA ligase activity, and Amidohydrolase-related
DET_RS00635, DET_RS00720, DET_RS00850, DET_RS00855, DET_RS00865, DET_RS01095, DET_RS01335, DET_RS01340, DET_RS01345, DET_RS02425, DET_RS03805, DET_RS03810, DET_RS03815, DET_RS04485, DET_RS04490, DET_RS04495, DET_RS04500, DET_RS04505, DET_RS04510, DET_RS04515, DET_RS04520, DET_RS04525, DET_RS04765, DET_RS04770, DET_RS04775, DET_RS04780, DET_RS04785, DET_RS04790, DET_RS04795, pilT-1, nuoA, nuoB, DET_RS04820, nuoD, nuoH, DET_RS04835, DET_RS04840, nuoK, nuoL, DET_RS04855, nuoN, DET_RS05800, DET_RS05815, amt, DET_RS05830, gltB, DET_RS05845, DET_RS05850, DET_RS05860, mntP, DET_RS07095, DET_RS07315, DET_RS08040, DET_RS08045, DET_RS08050, DET_RS08055, DET_RS08060, DET_RS08065 -> Mixed, incl. Oxidative phosphorylation, and 4Fe-4S ferredoxin-type, iron-sulphur binding domain
DET_RS00635, DET_RS00720, DET_RS00850, DET_RS00855, DET_RS00865, DET_RS01095, DET_RS01335, DET_RS01340, DET_RS01345, DET_RS02425, DET_RS03805, DET_RS03810, DET_RS03815, DET_RS04485, DET_RS04490, DET_RS04495, DET_RS04500, DET_RS04505, DET_RS04510, DET_RS04515, DET_RS04520, DET_RS04525, nuoA, nuoB, DET_RS04820, nuoD, nuoH, DET_RS04835, DET_RS04840, nuoK, nuoL, DET_RS04855, nuoN, DET_RS05800, DET_RS05815, amt, DET_RS05830, gltB, DET_RS05845, DET_RS05850, DET_RS05860, mntP, DET_RS07095, DET_RS07315, DET_RS08040, DET_RS08045, DET_RS08050, DET_RS08055, DET_RS08060, DET_RS08065 -> Mixed, incl. Oxidoreductase activity, acting on NAD(P)H, and Oxidoreductase complex
DET_RS00635, DET_RS00850, DET_RS00855, DET_RS00865, DET_RS01095, DET_RS01335, DET_RS01340, DET_RS01345, DET_RS02425, DET_RS03805, DET_RS03810, DET_RS03815, DET_RS04485, DET_RS04490, DET_RS04495, DET_RS04500, DET_RS04505, DET_RS04510, DET_RS04515, DET_RS04520, DET_RS04525, nuoA, nuoB, DET_RS04820, nuoD, nuoH, DET_RS04835, DET_RS04840, nuoK, nuoL, DET_RS04855, nuoN, DET_RS07095, DET_RS07315, DET_RS08040, DET_RS08045, DET_RS08050, DET_RS08055, DET_RS08060, DET_RS08065 -> Mixed, incl. Oxidoreductase activity, acting on NAD(P)H, and Respirasome
DET_RS00635, DET_RS00850, DET_RS00855, DET_RS00865, DET_RS01095, DET_RS01335, DET_RS01340, DET_RS01345, DET_RS02425, DET_RS03805, DET_RS03810, DET_RS03815, DET_RS04500, DET_RS04505, DET_RS04510, DET_RS04515, DET_RS04525, nuoA, nuoB, DET_RS04820, nuoD, nuoH, DET_RS04835, DET_RS04840, nuoK, nuoL, DET_RS04855, nuoN, DET_RS07095, DET_RS07315 -> Oxidative phosphorylation, and NADH-quinone oxidoreductase, chain I
rplS, rpsU, rpsB, ndk, rpsL, rpsG, rpsJ, rpsK, rpsI, rplI, rpsP, rpsO, rplL, rpmG, rpsR, rpsF, rpmB, rpmF, rplU, rpmA, rpmE, rplY, rpsT -> Ribosome
DET_RS00850, DET_RS00855, DET_RS00865, DET_RS01095, DET_RS02425, DET_RS03805, DET_RS03810, DET_RS03815, DET_RS04500, DET_RS04505, DET_RS04510, DET_RS04515, DET_RS04525, nuoA, nuoB, DET_RS04820, nuoD, nuoH, DET_RS04835, DET_RS04840, nuoK, nuoL, DET_RS04855, nuoN, DET_RS07315 -> Oxidative phosphorylation
DET_RS02425, DET_RS03805, DET_RS03810, DET_RS03815, DET_RS04500, DET_RS04505, DET_RS04510, DET_RS04515, DET_RS04525, nuoA, nuoB, DET_RS04820, nuoD, nuoH, DET_RS04835, DET_RS04840, nuoK, nuoL, DET_RS04855, nuoN -> Oxidoreductase activity, acting on NAD(P)H, and NuoE domain
DET_RS03805, DET_RS03815, nuoA, nuoB, DET_RS04820, nuoD, nuoH, DET_RS04835, DET_RS04840, nuoK, nuoL, DET_RS04855, nuoN -> Oxidoreductase activity, acting on NAD(P)H, quinone or similar compound as acceptor, and NADH-quinone oxidoreductase, chain I
rplS, rpsU, rplI, rplL, rpmG, rpsR, rpmB, rpmF, rplU, rpmA, rpmE, rplY, rpsT -> Ribosome
nuoA, nuoB, nuoD, nuoH, nuoK, DET_RS04855, nuoN -> Quinone
rplS, rpmB, rpmF, rplU, rpmA, rpmE, rpsT -> Mixed, incl. L28p-like, and Zinc-binding ribosomal protein
DET_RS04500, DET_RS04505, DET_RS04510, DET_RS04515, DET_RS04525 -> Mixed, incl. NADH-quinone oxidoreductase, chain I, and NADH:ubiquinone oxidoreductase, 51kDa subunit, conserved site
DET_RS04485, DET_RS04490, DET_RS04495, DET_RS04520, DET_RS08040, DET_RS08045, DET_RS08050, DET_RS08055, DET_RS08060, DET_RS08065 -> Formate dehydrogenase complex, and Proton-conducting membrane transporter
DET_RS08040, DET_RS08045, DET_RS08050, DET_RS08055, DET_RS08060 -> Mixed, incl. NADH dehydrogenase, and Formate dehydrogenase complex
DET_RS00720, DET_RS05830, gltB, DET_RS05845, DET_RS05850, DET_RS05860 -> Mixed, incl. FAD/NAD(P)-binding domain, and 4Fe-4S dicluster domain
DET_RS04765, DET_RS04770, DET_RS04775, DET_RS04780, DET_RS04785, DET_RS04790, DET_RS04795, pilT-1 -> Mixed, incl. PAC2 family, and ApbE-like superfamily
DET_RS00660, DET_RS00665, DET_RS00670, DET_RS00675, DET_RS01070, nrfD, fdnG, mdh, DET_RS02455, DET_RS02460, DET_RS02465, DET_RS02470, DET_RS03385, purU, hypA, hypB, hypF, hypC, hypD, hypE, DET_RS08825, DET_RS08830, DET_RS07355 -> Mixed, incl. Glyoxylate and dicarboxylate metabolism, and Nickel cation binding
DET_RS00660, DET_RS00665, DET_RS00670, DET_RS00675, DET_RS01070, nrfD, fdnG, mdh, DET_RS02455, DET_RS02460, DET_RS02465, DET_RS02470, DET_RS03385, purU -> Mixed, incl. Glyoxylate and dicarboxylate metabolism, and Ferredoxin hydrogenase activity
mdh, DET_RS02460, DET_RS02465, DET_RS03385, purU -> Glyoxylate and dicarboxylate metabolism, and Citrate cycle (TCA cycle)
